Pathway: One carbon pool by folate - Plantibacter flavus
KEGG pathway pflu00670
Organism: Plantibacter flavus (Prokaryotes > Bacteria > Actinomycetota > Plantibacter)
Genes are placed on KEGG's reference pathway by orthology. The organism may not use every step.
Only part of this genome's gene assignments is listed here.
Class: Metabolism > Metabolism of cofactors and vitamins

## Genes
BWO91_09825: dihydrolipoyl dehydrogenase [K00382; EC 1.8.1.4]
